# Nucleotide metabolism > pyrimidines

Organism: Oryza sativa ssp. indica
Source: MapMan bin assignment (PLAZA 5.0)

Nucleotide metabolism > pyrimidines > de novo biosynthesis (14):
- OsR498G0101368900.01
- OsR498G0101547800.01
- OsR498G0101676300.01
- OsR498G0101987900.01
- OsR498G0102704900.01
- OsR498G0102705300.01
- OsR498G0204625500.01
- OsR498G0409485700.01
- OsR498G0511368200.01
- OsR498G0511368600.01
- OsR498G0511370300.01
- OsR498G0511377600.01
- OsR498G0815537800.01
- OsR498G1221866400.01

Nucleotide metabolism > pyrimidines > salvage pathway (5):
- OsR498G0917768300.01
- OsR498G0510977000.01
- OsR498G0816513700.01
- OsR498G0203396500.01
- OsR498G1119763500.01

Nucleotide metabolism > pyrimidines > phosphotransfers (3):
OsR498G0714785000.01, OsR498G0611491500.01, OsR498G0102754100.01

Nucleotide metabolism > pyrimidines > catabolism (11):
OsR498G0101875000.01 OsR498G0102176900.01 OsR498G0204727800.01 OsR498G0305305900.01 OsR498G0305904400.01 OsR498G0306671900.01 OsR498G0509888600.01 OsR498G0511033800.01 OsR498G0612927300.01 OsR498G0714317800.01 OsR498G0816418200.01

Identifier: 6.2
Parent bin: Nucleotide metabolism
Child terms with annotated genes: Nucleotide metabolism > pyrimidines > de novo biosynthesis (14); Nucleotide metabolism > pyrimidines > salvage pathway (5); Nucleotide metabolism > pyrimidines > phosphotransfers (3); Nucleotide metabolism > pyrimidines > catabolism (11)
